Organism: Carica papaya
Source: MapMan bin assignment (PLAZA 5.0)

Genes assigned to this bin (2):
- Cpa.g.sc14.45
- Cpa.g.sc14.46

MapMan bin: Multi-process regulation > phosphatidylinositol and inositol phosphate system > biosynthesis > inositol phosphate kinase activities > bifunctional inositol pyrophosphate kinase and phosphatase (VIP)
Identifier: 27.5.1.5.5
Parent bin: Multi-process regulation > phosphatidylinositol and inositol phosphate system > biosynthesis > inositol phosphate kinase activities
